Organism: Amycolatopsis orientalis. Proteins placed by automatic annotation (unreviewed entries).

Member: diacylglycerol O-acyltransferase (EC 2.3.1.20). Genes: SD37_06675 (A0A193BT59), SD37_07150 (A0A193BTE0), SD37_13400 (A0A193BWE9), SD37_27455 (A0A193CC62)
  an acyl-CoA + a 1,2-diacyl-sn-glycerol = a triacyl-sn-glycerol + CoA [RHEA:10868]

Pathway: triacylglycerol biosynthesis (glycerolipid metabolism) in Amycolatopsis orientalis.
